CASP6: predicted functional interactions
Reactome functional interaction network. Organism: Homo sapiens.

- CASP6 has a predicted functional interaction (classifier score) with CASP7 (0.92), CRYAB (0.91), RB1 (0.89), XIAP (0.92).